Fructose and mannose metabolism - Salinispora tropica
KEGG pathway stp00051
Organism: Salinispora tropica (Prokaryotes > Bacteria > Actinomycetota > Salinispora)
The steps and any description are KEGG's general ones. This genome's genes are matched to them by orthology.
Class: Metabolism > Carbohydrate metabolism

GDP-Man biosynthesis, Fru-6P => GDP-Man (module M01000, complete in this genome)
(1) D-Fructose 6-phosphate <=> D-Mannose 6-phosphate. D-Mannose 6-phosphate <=> D-Fructose 6-phosphate (R00772, EC 5.3.1.8). Catalysed by mannose-6-phosphate isomerase: Strop_0965.
(2) D-Mannose 6-phosphate <=> D-Mannose 1-phosphate (R01818, EC 5.4.2.8). Catalysed by phosphomannomutase: Strop_0830, Strop_0961.
(3) D-Mannose 1-phosphate => GDP-mannose. GTP + D-Mannose 1-phosphate <=> Diphosphate + GDP-mannose (R00885, EC 2.7.7.13). Catalysed by mannose-1-phosphate guanylyltransferase: Strop_0940.

Further reactions
D-Fructose => D-Fructose 6-phosphate. ATP + D-Fructose <=> ADP + D-Fructose 6-phosphate (R00760, EC 2.7.1.4). Catalysed by fructokinase: Strop_3260.
D-Fructose 6-phosphate => D-Fructose 1,6-bisphosphate. ATP + D-Fructose 6-phosphate <=> ADP + D-Fructose 1,6-bisphosphate (R00756, EC 2.7.1.11). Catalysed by ATP-dependent phosphofructokinase / diphosphate-dependent phosphofructokinase: Strop_3267.
D-Fructose 1,6-bisphosphate => D-Fructose 6-phosphate. D-Fructose 1,6-bisphosphate + H2O <=> D-Fructose 6-phosphate + Orthophosphate (R00762, EC 3.1.3.11). Catalysed by fructose-1,6-bisphosphatase II: Strop_0875.
D-Fructose 6-phosphate <=> D-Fructose 1,6-bisphosphate. Diphosphate + D-Fructose 6-phosphate <=> Orthophosphate + D-Fructose 1,6-bisphosphate (R00764, EC 2.7.1.90). Catalysed by ATP-dependent phosphofructokinase / diphosphate-dependent phosphofructokinase: Strop_3267.
D-Fructose 1,6-bisphosphate <=> D-Glyceraldehyde 3-phosphate. D-Fructose 1,6-bisphosphate <=> Glycerone phosphate + D-Glyceraldehyde 3-phosphate (R01068, EC 4.1.2.13). Catalysed by fructose-bisphosphate aldolase, class I: Strop_4157; fructose-bisphosphate aldolase, class II: Strop_0130.
D-Glyceraldehyde 3-phosphate <=> Glycerone phosphate (R01015, EC 5.3.1.1). Catalysed by triosephosphate isomerase (TIM): Strop_3096.
D-Fructose 1-phosphate <=> Glycerone phosphate + D-Glyceraldehyde (R02568, EC 4.1.2.13). Catalysed by fructose-bisphosphate aldolase, class I: Strop_4157; fructose-bisphosphate aldolase, class II: Strop_0130.
alpha-D-Glucose <=> D-Fructose (R00878, EC 5.3.1.5). Catalysed by xylose isomerase: Strop_3592.
D-Allose 6-phosphate <=> D-Allulose 6-phosphate (R09030, EC 5.3.1.6). Catalysed by ribose 5-phosphate isomerase B: Strop_3514.
D-Mannitol 1-phosphate <=> Mannitol. D-Mannitol 1-phosphate + H2O <=> Mannitol + Orthophosphate (R02167, EC 3.1.3.22). Catalysed by mannitol-1-/sugar-/sorbitol-6-phosphatase: Strop_4343.

Modules complete in this genome
GDP-Man biosynthesis, Fru-6P => GDP-Man (M01000)
